Cell cycle organisation > cytokinesis > cell-plate formation > phragmoplastin-interacting factor (PHIP1)
Lolium perenne, MapMan bin assignment (PLAZA 5.0)

Identifier: 13.4.2.7
Parent bin: Cell cycle organisation > cytokinesis > cell-plate formation

Genes assigned to this bin (2):
- V3.Lp_chr1_0G1214
- V3.Lp_chr4_0G27598
